Organism: Gracilibacillus halotolerans. Proteins placed by automatic annotation (unreviewed entries).

Sub-pathway: isopentenyl diphosphate from 1-deoxy-D-xylulose 5-phosphate
Step 1 of 6: 1-deoxy-D-xylulose-5-phosphate reductoisomerase (EC 1.1.1.267). Genes: dxr (GGQ92_000239, A0A841RHF9)
  2-C-methyl-D-erythritol 4-phosphate + NADP(+) = 1-deoxy-D-xylulose 5-phosphate + NADPH + H(+) [RHEA:13717]
Step 2 of 6: 2-C-methyl-D-erythritol 4-phosphate cytidylyltransferase (EC 2.7.7.60). Genes: ispD (GGQ92_001667, A0A841RQG2)
  2-C-methyl-D-erythritol 4-phosphate + CTP + H(+) = 4-CDP-2-C-methyl-D-erythritol + diphosphate [RHEA:13429]
Step 3 of 6: 4-(cytidine 5'-diphospho)-2-C-methyl-D-erythritol kinase (EC 2.7.1.148). Genes: ispE (GGQ92_002775, A0A841RRI0)
  4-CDP-2-C-methyl-D-erythritol + ATP = 4-CDP-2-C-methyl-D-erythritol 2-phosphate + ADP + H(+) [RHEA:18437]
Step 4 of 6: 2-C-methyl-D-erythritol 2,4-cyclodiphosphate synthase (EC 4.6.1.12). Genes: ispF (GGQ92_001668, A0A841RK44)
  4-CDP-2-C-methyl-D-erythritol 2-phosphate = 2-C-methyl-D-erythritol 2,4-cyclic diphosphate + CMP [RHEA:23864]
Step 5 of 6: (E)-4-hydroxy-3-methylbut-2-enyl-diphosphate synthase (flavodoxin) (EC 1.17.7.3). Genes: ispG (GGQ92_000569, A0A841RIF7)
  (2E)-4-hydroxy-3-methylbut-2-enyl diphosphate + oxidized [flavodoxin] + H2O + 2 H(+) = 2-C-methyl-D-erythritol 2,4-cyclic diphosphate + reduced [flavodoxin] [RHEA:43604]
Step 6 of 6: 4-hydroxy-3-methylbut-2-enyl diphosphate reductase (EC 1.17.7.4). Genes: ispH (GGQ92_000574, A0A841RIV6)
  dimethylallyl diphosphate + 2 oxidized [2Fe-2S]-[ferredoxin] + H2O = (2E)-4-hydroxy-3-methylbut-2-enyl diphosphate + 2 reduced [2Fe-2S]-[ferredoxin] + 2 H(+) [RHEA:24825]
  isopentenyl diphosphate + 2 oxidized [2Fe-2S]-[ferredoxin] + H2O = (2E)-4-hydroxy-3-methylbut-2-enyl diphosphate + 2 reduced [2Fe-2S]-[ferredoxin] + 2 H(+) [RHEA:24488]

Pathway: isopentenyl diphosphate biosynthesis via DXP pathway (isoprenoid biosynthesis) in Gracilibacillus halotolerans.
